Organism: Spirodela polyrhiza
Source: MapMan bin assignment (PLAZA 5.0)

Subunit alpha (1):
Spipo6G0001000

Subunit beta (1):
Spipo6G0025500

MapMan bin: Cellular respiration > pyruvate oxidation > mitochondrial pyruvate dehydrogenase complex > component E1 heterodimer
Identifier: 2.2.1.1
Parent bin: Cellular respiration > pyruvate oxidation > mitochondrial pyruvate dehydrogenase complex
Child terms with annotated genes: Cellular respiration > pyruvate oxidation > mitochondrial pyruvate dehydrogenase complex > component E1 heterodimer > subunit alpha (1); Cellular respiration > pyruvate oxidation > mitochondrial pyruvate dehydrogenase complex > component E1 heterodimer > subunit beta (1)
